Selenocysteinyl-tRNA(Sec) biosynthesis in Emergomyces pasteurianus Ep9510

Class: Aminoacyl-tRNA biosynthesis. Proteins placed by automatic annotation (unreviewed entries).

Other members. Genes: AJ78_04938 (A0A1J9QFM4)
